Menaquinone biosynthesis in Nodosilinea sp. E11

Genome GCF_032813545.1 (Cyanobacteriota); 8 of 12 orthologous groups present.

- MenF, Isochorismate synthase (COG1169; EC 5.4.4.2): RRF56_RS21240 (WP_317035153.1, 478 aa)
  chorismate = isochorismate
- MenD, 2-succinyl-5-enolpyruvyl-6-hydroxy-3-cyclohexene-1-carboxylate synthase (COG1165; EC 2.2.1.9): RRF56_RS21245 (WP_317035154.1, 585 aa)
  isochorismate + 2-oxoglutarate + H(+) = 5-enolpyruvoyl-6-hydroxy-2-succinyl-cyclohex-3-ene-1-carboxylate + CO2
- MenH, 2-succinyl-6-hydroxy-2,4-cyclohexadiene-1-carboxylate synthase (COG0596; EC 4.2.99.20): RRF56_RS02840 (WP_317036119.1, 211 aa), RRF56_RS07095 (WP_317036938.1, 288 aa), RRF56_RS08055 (WP_317037122.1, 253 aa), RRF56_RS08890 (WP_317037280.1, 297 aa), RRF56_RS09070 (WP_317037315.1, 297 aa), RRF56_RS09915 (WP_317037481.1, 284 aa), RRF56_RS10200 (WP_317037533.1, 306 aa), RRF56_RS11410 (WP_317037767.1, 305 aa), RRF56_RS11800 (WP_317037839.1, 315 aa), RRF56_RS12535 (WP_317037980.1, 305 aa), RRF56_RS14780 (WP_317033933.1, 252 aa), RRF56_RS14815 (WP_317033940.1, 302 aa), RRF56_RS17680 (WP_317034478.1, 251 aa), RRF56_RS17685 (WP_317034479.1, 276 aa), RRF56_RS18710 (WP_317034675.1, 305 aa), RRF56_RS19160 (WP_317034762.1, 297 aa), RRF56_RS20495 (WP_317035012.1, 274 aa), RRF56_RS21190 (WP_317035143.1, 276 aa), RRF56_RS21340 (WP_317035171.1, 286 aa), RRF56_RS21965 (WP_317035283.1, 315 aa), RRF56_RS24225 (WP_317035719.1, 299 aa), RRF56_RS25190 (WP_317035903.1, 270 aa)
  5-enolpyruvoyl-6-hydroxy-2-succinyl-cyclohex-3-ene-1-carboxylate = (1R,6R)-6-hydroxy-2-succinyl-cyclohexa-2,4-diene-1-carboxylate + pyruvate
- MenE/FadK, O-succinylbenzoic acid-CoA ligase (COG0318; EC 6.2.1.26): RRF56_RS08860 (WP_317037274.1, 488 aa)
  2-succinylbenzoate + ATP + CoA = 2-succinylbenzoyl-CoA + AMP + diphosphate
- MenB, 1,4-dihydroxy-2-naphthoyl-CoA synthase (COG0447; EC 4.1.3.36): RRF56_RS14435 (WP_317033866.1, 277 aa)
  2-succinylbenzoyl-CoA + H(+) = 1,4-dihydroxy-2-naphthoyl-CoA + H2O
- FadM, 1,4-dihydroxy-2-naphthoyl-CoA hydrolase (COG0824; EC 3.1.2.28): RRF56_RS05075 (WP_317036545.1, 144 aa), RRF56_RS09640 (WP_317037427.1, 143 aa), RRF56_RS24335 (WP_317035740.1, 140 aa)
  1,4-dihydroxy-2-naphthoyl-CoA + H2O = 1,4-dihydroxy-2-naphthoate + CoA + H(+)
- MenA, 1,4-dihydroxy-2-naphthoate polyprenyltransferase (COG1575; EC 2.5.1.74): RRF56_RS08870 (WP_317037276.1, 303 aa)
  an all-trans-polyprenyl diphosphate + 1,4-dihydroxy-2-naphthoate + H(+) = a 2-demethylmenaquinol + CO2 + diphosphate
- Add, 6-amino-6-deoxyfutalosine deaminase (COG1816; EC 3.5.4.40): RRF56_RS12165 (WP_317037910.1, 329 aa), RRF56_RS14335 (WP_317038323.1, 356 aa)
  6-amino-6-deoxyfutalosine + H2O + H(+) = futalosine + NH4(+)
Not found in this genome: MenC (COG1441), MqnA (COG1427), MtnN (COG0775), MqnD (COG2107)
